Arginine biosynthesis in Williamsoniiplasma luminosum PIMN-1

Genome GCF_002803985.1 (Mycoplasmota); 2 of 12 orthologous groups present.

- ArgE, Acetylornithine deacetylase (COG0624; EC 3.5.1.16): ELUMI_RS03870 (WP_025734626.1, 450 aa)
  N(2)-acetyl-L-ornithine + H2O = L-ornithine + acetate
- ArgF, Ornithine carbamoyltransferase (COG0078; EC 2.1.3.3): ELUMI_RS01195 (WP_025734463.1, 331 aa)
  carbamoyl phosphate + L-ornithine = L-citrulline + phosphate + H(+)
Not found in this genome: ArgA (COG1246), ArgJ (COG1364), ArgB (COG0548), ArgC (COG0002), ArgD (COG0160), ArgD (COG4992), CarA (COG0505), CarB (COG0458), ArgG (COG0137), ArgH (COG0165)
